Glycogen biosynthesis in Candidatus Xianfuyuplasma coldseepsis

Class: Glycan biosynthesis. Proteins placed by automatic annotation (unreviewed entries).

Member: glucose-1-phosphate adenylyltransferase (EC 2.7.7.27). Genes: glgC (G4Z02_08680, A0A7L7KU90)
  alpha-D-glucose 1-phosphate + ATP + H(+) = ADP-alpha-D-glucose + diphosphate [RHEA:12120]
Member: starch synthase (EC 2.4.1.21). Genes: glgA (G4Z02_00595, A0A7L7KR69), glgA (G4Z02_08685, A0A7L7KSY5)
  [(1->4)-alpha-D-glucosyl](n) + ADP-alpha-D-glucose = [(1->4)-alpha-D-glucosyl](n+1) + ADP + H(+) [RHEA:18189]
Other members. Genes: glgB (G4Z02_00605, A0A7L7KNI8)
